coenzyme A biosynthesis I (prokaryotic) in Heterosigma akashiwo
Subsystem of 16bestgem Heterosigma akashiwo, a genome-scale metabolic model of Heterosigma akashiwo. It holds 3 reactions and 7 genes.

1. N-[(R)-4'-Phosphopantothenoyl]-L-cysteine carboxy-lyase
   H+ + (R)-4'-phosphopantothenoyl-L-cysteine => 4'-phosphopantetheine + CO2  (cytosol)
   Genes: (H_akashiwo_Contig1021_1_1) or (H_akashiwo_Contig1234_7_1 and H_akashiwo_Contig1093_4_1) or (H_akashiwo_Contig179_23_1)

2. ATP:pantetheine-4'-phosphate adenylyltransferase
   H+ + 4'-phosphopantetheine + ATP => 3'-dephospho-CoA + diphosphate  (cytosol)
   Genes: (H_akashiwo_Contig900_4_1) or (H_akashiwo_Contig1329_1_1)

3. ATP:dephospho-CoA 3'-phosphotransferase
   3'-dephospho-CoA + ATP => coenzyme A + ADP + H+  (cytosol)
   Genes: (H_akashiwo_Contig900_4_1) or (H_akashiwo_Contig900_10_1)

Genes: H_akashiwo_Contig900_4_1, H_akashiwo_Contig900_10_1, H_akashiwo_Contig1021_1_1, H_akashiwo_Contig1234_7_1, H_akashiwo_Contig1093_4_1, H_akashiwo_Contig179_23_1, H_akashiwo_Contig1329_1_1